(R)-pantothenate biosynthesis in Pontibacter diazotrophicus

Class: Cofactor biosynthesis. Proteins placed by automatic annotation (unreviewed entries).

Sub-pathway: (R)-pantoate from 3-methyl-2-oxobutanoate
Step 1 of 2: 3-methyl-2-oxobutanoate hydroxymethyltransferase (EC 2.1.2.11). Genes: panB (DXT99_00425, A0A3D8LHU2)
  (6R)-5,10-methylene-5,6,7,8-tetrahydrofolate + 3-methyl-2-oxobutanoate + H2O = 2-dehydropantoate + (6S)-5,6,7,8-tetrahydrofolate [RHEA:11824]

Sub-pathway: beta-alanine from L-aspartate
Step 1 of 1: aspartate 1-decarboxylase (EC 4.1.1.11). Genes: panD (DXT99_14470, A0A3D8LA79)
  L-aspartate + H(+) = beta-alanine + CO2 [RHEA:19497]

Sub-pathway: (R)-pantothenate from (R)-pantoate and beta-alanine
Step 1 of 1: pantoate--beta-alanine ligase (AMP-forming) (EC 6.3.2.1). Genes: panC (DXT99_14475, A0A3D8LAV2)
  (R)-pantoate + beta-alanine + ATP = (R)-pantothenate + AMP + diphosphate + H(+) [RHEA:10912]
